# Kaladp0022s0176 targets

Organism: Kalanchoe laxiflora
Source: PlantRegMap
Method: promoter scan with the factor's binding motif, no further support

Genes with the motif in their promoter (497):
Kaladp0001s0055, Kaladp0001s0164, Kaladp0002s0023, Kaladp0002s0034, Kaladp0003s0069, Kaladp0003s0130, Kaladp0003s0158, Kaladp0003s0159, Kaladp0005s0014, Kaladp0006s0016, Kaladp0006s0027, Kaladp0006s0059, Kaladp0006s0067, Kaladp0007s0042, Kaladp0007s0094, Kaladp0008s0070, Kaladp0008s0162, Kaladp0008s0219, Kaladp0008s0290, Kaladp0008s0400, Kaladp0008s0434, Kaladp0008s0486, Kaladp0008s0504, Kaladp0008s0562, Kaladp0008s0572,
Kaladp0008s0690, Kaladp0008s0798, Kaladp0008s0872, Kaladp0008s0881, Kaladp0009s0021, Kaladp0010s0045, Kaladp0010s0159, Kaladp0011s0034, Kaladp0011s0098, Kaladp0011s0126, Kaladp0011s0168, Kaladp0011s0289, Kaladp0011s0296, Kaladp0011s0378, Kaladp0011s0450, Kaladp0011s0528, Kaladp0011s0544, Kaladp0011s0569, Kaladp0011s0574, Kaladp0011s0636, Kaladp0011s0640, Kaladp0011s0695, Kaladp0011s0701, Kaladp0011s0731, Kaladp0011s0769,
Kaladp0011s0992, Kaladp0011s1032, Kaladp0011s1093, Kaladp0011s1121, Kaladp0011s1122, Kaladp0011s1234, Kaladp0011s1266, Kaladp0011s1326, Kaladp0011s1334, Kaladp0011s1356, Kaladp0011s1364, Kaladp0012s0009, Kaladp0014s0026, Kaladp0015s0133, Kaladp0015s0151, Kaladp0015s0171, Kaladp0015s0197, Kaladp0015s0218, Kaladp0016s0110, Kaladp0016s0143, Kaladp0016s0157, Kaladp0016s0164, Kaladp0016s0212, Kaladp0016s0252, Kaladp0016s0353,
Kaladp0016s0392, Kaladp0017s0011, Kaladp0018s0022, Kaladp0018s0100, Kaladp0018s0159, Kaladp0018s0186, Kaladp0018s0203, Kaladp0018s0253, Kaladp0019s0047, Kaladp0020s0017, Kaladp0020s0052, Kaladp0020s0107, Kaladp0021s0050, Kaladp0022s0037, Kaladp0022s0083, Kaladp0022s0174, Kaladp0022s0213, Kaladp0022s0252, Kaladp0023s0011, Kaladp0024s0027, Kaladp0024s0114, Kaladp0024s0129, Kaladp0024s0134, Kaladp0024s0150, Kaladp0024s0244,
Kaladp0024s0264, Kaladp0024s0328, Kaladp0024s0509, Kaladp0024s0518, Kaladp0024s0590, Kaladp0024s0661, Kaladp0024s0685, Kaladp0024s0688, Kaladp0024s0755, Kaladp0024s0758, Kaladp0024s0833, Kaladp0024s0912, Kaladp0025s0001, Kaladp0026s0024, Kaladp0026s0028, Kaladp0026s0154, Kaladp0028s0087, Kaladp0029s0010, Kaladp0029s0068, Kaladp0029s0117, Kaladp0029s0133, Kaladp0030s0010, Kaladp0030s0052, Kaladp0030s0116, Kaladp0030s0124,
Kaladp0031s0079, Kaladp0032s0012, Kaladp0032s0053, Kaladp0032s0069, Kaladp0032s0228, Kaladp0032s0249, Kaladp0032s0270, Kaladp0032s0271, Kaladp0032s0337, Kaladp0032s0412, Kaladp0033s0069, Kaladp0033s0076, Kaladp0033s0145, Kaladp0033s0168, Kaladp0033s0237, Kaladp0033s0259, Kaladp0033s0289, Kaladp0033s0299, Kaladp0034s0006, Kaladp0034s0147, Kaladp0034s0177, Kaladp0034s0193, Kaladp0035s0002, Kaladp0035s0065, Kaladp0036s0144,
Kaladp0036s0247, Kaladp0036s0282, Kaladp0036s0315, Kaladp0037s0080, Kaladp0037s0091, Kaladp0037s0325, Kaladp0037s0399, Kaladp0037s0452, Kaladp0037s0461, Kaladp0038s0052, Kaladp0038s0071, Kaladp0038s0085, Kaladp0039s0068, Kaladp0039s0395, Kaladp0039s0549, Kaladp0039s0562, Kaladp0039s0720, Kaladp0039s0753, Kaladp0039s0778, Kaladp0040s0044, Kaladp0040s0132, Kaladp0040s0190, Kaladp0040s0256, Kaladp0040s0280, Kaladp0040s0330,
Kaladp0040s0358, Kaladp0040s0639, Kaladp0040s0650, Kaladp0041s0028, Kaladp0042s0111, Kaladp0042s0153, Kaladp0042s0378, Kaladp0043s0033, Kaladp0043s0175, Kaladp0043s0227, Kaladp0043s0274, Kaladp0043s0281, Kaladp0044s0034, Kaladp0044s0054, Kaladp0044s0057, Kaladp0045s0008, Kaladp0045s0024, Kaladp0045s0038, Kaladp0045s0115, Kaladp0045s0148, Kaladp0045s0161, Kaladp0045s0185, Kaladp0045s0343, Kaladp0045s0428, Kaladp0045s0445,
Kaladp0045s0446, Kaladp0045s0495, Kaladp0046s0086, Kaladp0046s0151, Kaladp0046s0217, Kaladp0046s0309, Kaladp0047s0072, Kaladp0047s0078, Kaladp0047s0249, Kaladp0047s0262, Kaladp0048s0029, Kaladp0048s0240, Kaladp0048s0285, Kaladp0048s0295, Kaladp0048s0338, Kaladp0048s0423, Kaladp0048s0442, Kaladp0048s0482, Kaladp0048s0544, Kaladp0048s0664, Kaladp0048s0665, Kaladp0048s0731, Kaladp0048s0771, Kaladp0048s0912, Kaladp0049s0059,
Kaladp0050s0074, Kaladp0050s0221, Kaladp0050s0247, Kaladp0050s0274, Kaladp0051s0029, Kaladp0051s0053, Kaladp0051s0098, Kaladp0053s0086, Kaladp0053s0197, Kaladp0053s0231, Kaladp0053s0232, Kaladp0053s0299, Kaladp0053s0449, Kaladp0053s0560, Kaladp0053s0638, Kaladp0053s0676, Kaladp0053s0683, Kaladp0054s0033, Kaladp0054s0042, Kaladp0055s0004, Kaladp0055s0007, Kaladp0055s0058, Kaladp0055s0076, Kaladp0055s0191, Kaladp0055s0198,
Kaladp0055s0302, Kaladp0055s0350, Kaladp0055s0399, Kaladp0055s0433, Kaladp0055s0443, Kaladp0055s0448, Kaladp0055s0453, Kaladp0055s0501, Kaladp0055s0535, Kaladp0055s0536, Kaladp0056s0027, Kaladp0056s0034, Kaladp0058s0040, Kaladp0058s0078, Kaladp0058s0081, Kaladp0058s0146, Kaladp0058s0169, Kaladp0058s0174, Kaladp0058s0201, Kaladp0058s0439, Kaladp0058s0456, Kaladp0058s0457, Kaladp0058s0467, Kaladp0058s0478, Kaladp0059s0076,
Kaladp0059s0113, Kaladp0059s0173, Kaladp0059s0238, Kaladp0059s0245, Kaladp0059s0342, Kaladp0059s0345, Kaladp0060s0337, Kaladp0060s0371, Kaladp0060s0400, Kaladp0060s0478, Kaladp0061s0070, Kaladp0061s0180, Kaladp0062s0050, Kaladp0062s0173, Kaladp0062s0216, Kaladp0064s0015, Kaladp0064s0019, Kaladp0064s0029, Kaladp0064s0057, Kaladp0064s0085, Kaladp0065s0051, Kaladp0066s0029, Kaladp0066s0030, Kaladp0067s0101, Kaladp0067s0110,
Kaladp0067s0300, Kaladp0068s0016, Kaladp0068s0050, Kaladp0068s0155, Kaladp0068s0194, Kaladp0068s0280, Kaladp0070s0064, Kaladp0070s0095, Kaladp0071s0065, Kaladp0071s0092, Kaladp0071s0272, Kaladp0073s0017, Kaladp0073s0072, Kaladp0073s0077, Kaladp0073s0126, Kaladp0074s0046, Kaladp0075s0064, Kaladp0076s0017, Kaladp0076s0053, Kaladp0076s0067, Kaladp0076s0128, Kaladp0076s0348, Kaladp0076s0373, Kaladp0078s0012, Kaladp0079s0011,
Kaladp0079s0073, Kaladp0079s0122, Kaladp0079s0182, Kaladp0079s0189, Kaladp0080s0110, Kaladp0081s0082, Kaladp0081s0245, Kaladp0081s0247, Kaladp0081s0304, Kaladp0082s0084, Kaladp0082s0133, Kaladp0082s0134, Kaladp0082s0146, Kaladp0082s0158, Kaladp0082s0167, Kaladp0083s0023, Kaladp0083s0072, Kaladp0084s0015, Kaladp0084s0043, Kaladp0084s0095, Kaladp0085s0039, Kaladp0085s0060, Kaladp0085s0064, Kaladp0085s0077, Kaladp0086s0049,
Kaladp0086s0050, Kaladp0087s0076, Kaladp0087s0087, Kaladp0088s0021, Kaladp0089s0003, Kaladp0089s0122, Kaladp0090s0012, Kaladp0090s0078, Kaladp0091s0012, Kaladp0091s0054, Kaladp0091s0084, Kaladp0091s0087, Kaladp0091s0096, Kaladp0091s0157, Kaladp0092s0032, Kaladp0092s0048, Kaladp0092s0107, Kaladp0092s0178, Kaladp0092s0222, Kaladp0093s0002, Kaladp0093s0101, Kaladp0093s0175, Kaladp0094s0003, Kaladp0094s0027, Kaladp0094s0072,
Kaladp0094s0073, Kaladp0094s0139, Kaladp0095s0140, Kaladp0095s0170, Kaladp0095s0282, Kaladp0095s0300, Kaladp0095s0386, Kaladp0095s0553, Kaladp0095s0565, Kaladp0095s0596, Kaladp0095s0649, Kaladp0095s0653, Kaladp0095s0664, Kaladp0095s0710, Kaladp0095s0715, Kaladp0095s0744, Kaladp0096s0084, Kaladp0098s0001, Kaladp0098s0127, Kaladp0098s0129, Kaladp0098s0143, Kaladp0098s0228, Kaladp0099s0025, Kaladp0099s0034, Kaladp0099s0050,
Kaladp0099s0061, Kaladp0099s0062, Kaladp0099s0084, Kaladp0099s0110, Kaladp0101s0235, Kaladp0102s0034, Kaladp0102s0130, Kaladp0103s0012, Kaladp0103s0013, Kaladp0131s0020, Kaladp0131s0024, Kaladp0131s0042, Kaladp0158s0001, Kaladp0168s0003, Kaladp0170s0002, Kaladp0172s0035, Kaladp0185s0002, Kaladp0192s0038, Kaladp0195s0005, Kaladp0208s0001, Kaladp0208s0005, Kaladp0208s0009, Kaladp0210s0002, Kaladp0213s0003, Kaladp0213s0006,
Kaladp0262s0029, Kaladp0266s0005, Kaladp0268s0004, Kaladp0277s0002, Kaladp0279s0003, Kaladp0383s0007, Kaladp0395s0035, Kaladp0417s0009, Kaladp0418s0029, Kaladp0424s0003, Kaladp0442s0040, Kaladp0457s0003, Kaladp0472s0004, Kaladp0476s0001, Kaladp0476s0011, Kaladp0492s0004, Kaladp0515s0192, Kaladp0520s0012, Kaladp0538s0011, Kaladp0538s0018, Kaladp0550s0077, Kaladp0577s0005, Kaladp0577s0011, Kaladp0577s0027, Kaladp0589s0012,
Kaladp0607s0014, Kaladp0610s0003, Kaladp0630s0011, Kaladp0630s0014, Kaladp0630s0038, Kaladp0630s0048, Kaladp0630s0075, Kaladp0633s0002, Kaladp0671s0006, Kaladp0671s0018, Kaladp0674s0003, Kaladp0747s0026, Kaladp0756s0008, Kaladp0808s0033, Kaladp0809s0039, Kaladp0809s0055, Kaladp0809s0107, Kaladp0822s0009, Kaladp0824s0009, Kaladp0867s0035, Kaladp0868s0035, Kaladp0878s0001, Kaladp0878s0008, Kaladp0878s0048, Kaladp0911s0003,
Kaladp0912s0013, Kaladp0979s0002, Kaladp1038s0007, Kaladp1038s0008, Kaladp1071s0004, Kaladp1071s0005, Kaladp1071s0007, Kaladp1122s0001, Kaladp1129s0018, Kaladp1141s0003, Kaladp1142s0001, Kaladp1156s0009, Kaladp1201s0008, Kaladp1219s0001, Kaladp1221s0015, Kaladp1221s0030, Kaladp1222s0028, Kaladp1238s0001, Kaladp1250s0002, Kaladp1319s0034, Kaladp1324s0013, Kaladp1324s0020
